Organism: Cenchrus purpureus
Source: MapMan bin assignment (PLAZA 5.0)

Genes assigned to this bin (2):
- GWHGAORA020879
- GWHGAORA063526

MapMan bin: Phytohormone action > auxin > conjugation and degradation > SAM dependent carboxyl methyltransferase (IAMT1)
Identifier: 11.2.3.3
Parent bin: Phytohormone action > auxin > conjugation and degradation
